CTP biosynthesis via salvage pathway in Gymnorhina tibicen

Class: Pyrimidine metabolism. Proteins placed by automatic annotation (unreviewed entries).

Sub-pathway: CTP from cytidine
Step 1 of 3: uridine/cytidine kinase (EC 2.7.1.48). Genes: Uckl1_0 (GYMTIB_R14334, A0A7L1ASZ1), Uck2 (GYMTIB_R06812, A0A7L1AW08)
  uridine + ATP = UMP + ADP + H(+) [RHEA:16825]
  cytidine + ATP = CMP + ADP + H(+) [RHEA:24674]
Step 1 of 3: uridine/cytidine kinase (EC 2.7.1.48). Genes: Uck1 (GYMTIB_R04969, A0A7L1BCG0)
  cytidine + ATP = CMP + ADP + H(+) [RHEA:24674]
  uridine + ATP = UMP + ADP + H(+) [RHEA:16825]
